Organism: Thermus arciformis. Proteins placed by automatic annotation (unreviewed entries).

Sub-pathway: 7,8-dihydroneopterin triphosphate from GTP
Step 1 of 1: GTP cyclohydrolase I (EC 3.5.4.16). Genes: folE (SAMN04488243_102101, A0A1G7DCQ8)
  GTP + H2O = 7,8-dihydroneopterin 3'-triphosphate + formate + H(+) [RHEA:17473]

Pathway: 7,8-dihydroneopterin triphosphate biosynthesis (cofactor biosynthesis) in Thermus arciformis.
